L-serine biosynthesis in Periconia macrospinosa

Class: Amino-acid biosynthesis. Proteins placed by automatic annotation (unreviewed entries).

Sub-pathway: L-serine from 3-phospho-D-glycerate
Step 1 of 3: phosphoglycerate dehydrogenase (EC 1.1.1.95). Genes: DM02DRAFT_656938 (A0A2V1DNQ8)
  (2R)-3-phosphoglycerate + NAD(+) = 3-phosphooxypyruvate + NADH + H(+) [RHEA:12641]
Step 1 of 3: phosphoglycerate dehydrogenase (EC 1.1.1.95); 2-oxoglutarate reductase (EC 1.1.1.399). Genes: DM02DRAFT_612774 (A0A2V1DX88)
  (2R)-3-phosphoglycerate + NAD(+) = 3-phosphooxypyruvate + NADH + H(+) [RHEA:12641]
  (R)-2-hydroxyglutarate + NAD(+) = 2-oxoglutarate + NADH + H(+) [RHEA:49612]
Step 2 of 3: phosphoserine transaminase (EC 2.6.1.52). Genes: DM02DRAFT_611845 (A0A2V1DZY3)
  O-phospho-L-serine + 2-oxoglutarate = 3-phosphooxypyruvate + L-glutamate [RHEA:14329]
  4-(phosphooxy)-L-threonine + 2-oxoglutarate = (R)-3-hydroxy-2-oxo-4-phosphooxybutanoate + L-glutamate [RHEA:16573]

Not placed at a step:
Other members. Genes: DM02DRAFT_52046 (A0A2V1DJA8)
